MapMan bin: Protein homeostasis > proteolysis > serine-type peptidase activities > chloroplast Clp-type protease complex > chaperone component ClpC
Species: Dioscorea dumetorum
Database: MapMan bin assignment (PLAZA 5.0)
Identifier: 19.4.2.9.4
Parent bin: Protein homeostasis > proteolysis > serine-type peptidase activities > chloroplast Clp-type protease complex

Genes assigned to this bin (3):
- DDU606G0109
- DDU049G0166
- DDU609G0007
